D-Glutamine and D-glutamate metabolism in Thalassiosira pseudonana CCMP1335
Subsystem of Path2Models BMID000000140726, a genome-scale metabolic model of Thalassiosira pseudonana CCMP1335. It holds 3 reactions and 7 genes.
The model assigns no subsystems; reactions are grouped by the KEGG pathway of their KEGG reaction, so a group may be only a fragment of its pathway. Arrows are two-way because the pipeline did not curate directions.

1. L-Glutamine amidohydrolase (MNXR32746_i), EC 1.4.1.13, 1.4.7.1, 3.5.1.2, 3.5.1.38, 4.3.3.6, 6.3.5.4, 6.3.5.5
   H2O + L-glutamine zwitterion <=> NH4(+) + L-glutamate  (intracellular)
   Genes: GLNA or GLNN

2. L-glutamate:NAD+ oxidoreductase (deaminating) (MNXR32818_i), EC 1.4.1.2, 1.4.1.3, 1.4.1.4
   H2O + NAD(+) + L-glutamate <=> H(+) + NADH(2-) + NH4(+) + 2-oxoglutarate  (intracellular)
   Genes: THAPSDRAFT_268335 or GDH_2 or GDH_1 or THAPSDRAFT_29861 or AAT2

3. L-Glutamate:NADP+ oxidoreductase (deaminating) (MNXR33333_i), EC 1.4.1.13, 1.4.1.2, 1.4.1.3, 1.4.1.4
   H2O + NADP(+) + L-glutamate <=> H(+) + NH4(+) + 2-oxoglutarate + NADPH  (intracellular)
   Genes: GDH_2 or GDH_1 or THAPSDRAFT_268335 or THAPSDRAFT_29861 or AAT2

Genes: THAPSDRAFT_268335, GDH_2, GDH_1, THAPSDRAFT_29861, AAT2, GLNA, GLNN